Solute transport > carrier-mediated transport > VIT family > iron cation transporter (VTL)
Oryza sativa ssp. japonica, MapMan bin assignment (PLAZA 5.0)

Identifier: 24.2.12.3
Parent bin: Solute transport > carrier-mediated transport > VIT family

Genes assigned to this bin (4):
- LOC4330135 (vacuolar iron transporter homolog 1-like)
- LOC4336526 (vacuolar iron transporter homolog 2-like)
- LOC4337475 (vacuolar iron transporter homolog 5-like)
- Os11g0161900
